Organism: Petunia axillaris
Source: PlantRegMap
Method: promoter scan with the factor's binding motif, no further support

Genes with the motif in their promoter (334):
Peaxi162Scf00195g00616, Peaxi162Scf00507g00007, Peaxi162Scf00119g01220, Peaxi162Scf00033g00086, Peaxi162Scf00258g00816, Peaxi162Scf00420g00510, Peaxi162Scf00131g00209, Peaxi162Scf01039g00019, Peaxi162Scf01294g00125, Peaxi162Scf00021t00121, Peaxi162Scf00421g00121, Peaxi162Scf00485g00072, Peaxi162Scf00592g00003, Peaxi162Scf00119g00125, Peaxi162Scf01113g00013, Peaxi162Scf00332g00622, Peaxi162Scf00063g00023, Peaxi162Scf00016g02837, Peaxi162Scf00348g00214, Peaxi162Scf00119g00811, Peaxi162Scf01502g00007, Peaxi162Scf00002g01511, Peaxi162Scf00386g00526, Peaxi162Scf00069g00093, Peaxi162Scf00703g00231,
Peaxi162Scf00062g01917, Peaxi162Scf00051g00105, Peaxi162Scf00024g01924, Peaxi162Scf00171g00132, Peaxi162Scf00132g00037, Peaxi162Scf00020g00913, Peaxi162Scf00225g00024, Peaxi162Scf00855g00029, Peaxi162Scf00010g00308, Peaxi162Scf00001t00051, Peaxi162Scf00164g00215, Peaxi162Scf00964g00160, Peaxi162Scf00016g02736, Peaxi162Scf01149g00213, Peaxi162Scf00057g00141, Peaxi162Scf00549g00223, Peaxi162Scf00020g00424, Peaxi162Scf00099g00076, Peaxi162Scf00030g00816, Peaxi162Scf01440g00026, Peaxi162Scf00159g00123, Peaxi162Scf03028g00014, Peaxi162Scf00075g01414, Peaxi162Scf00449g00019, Peaxi162Scf00064g01819,
Peaxi162Scf00104g00129, Peaxi162Scf01535t00001, Peaxi162Scf03917g00007, Peaxi162Scf00176g01638, Peaxi162Scf01123g00017, Peaxi162Scf00658g00052, Peaxi162Scf01051g00136, Peaxi162Scf00076g00071, Peaxi162Scf00568g00416, Peaxi162Scf00152g01526, Peaxi162Scf01972g00022, Peaxi162Scf00450g00854, Peaxi162Scf00294g00813, Peaxi162Scf00135g00013, Peaxi162Scf00211g00105, Peaxi162Scf00006g00353, Peaxi162Scf01055g00214, Peaxi162Scf00349g00711, Peaxi162Scf00193g00730, Peaxi162Scf01221g00028, Peaxi162Scf00145g00045, Peaxi162Scf00003g04132, Peaxi162Scf00415g00043, Peaxi162Scf00129g00515, Peaxi162Scf00191g01313,
Peaxi162Scf00053g01412, Peaxi162Scf01294g00230, Peaxi162Scf00211g01010, Peaxi162Scf00154g00716, Peaxi162Scf00358g01210, Peaxi162Scf00193g00616, Peaxi162Scf00003g00145, Peaxi162Scf00444g00247, Peaxi162Scf00207g01365, Peaxi162Scf00177g00063, Peaxi162Scf00054g00186, Peaxi162Scf00290g00510, Peaxi162Scf00095g00111, Peaxi162Scf00677g00012, Peaxi162Scf00180g00711, Peaxi162Scf00393g00098, Peaxi162Scf00002g01219, Peaxi162Scf00247g00720, Peaxi162Scf00045g01332, Peaxi162Scf00030g00127, Peaxi162Scf00706g00120, Peaxi162Scf00038g02119, Peaxi162Scf00136g00058, Peaxi162Scf00051g00317, Peaxi162Scf00023g00142,
Peaxi162Scf01086g00156, Peaxi162Scf00993g00024, Peaxi162Scf00643g00113, Peaxi162Scf00115g00059, Peaxi162Scf00294g00213, Peaxi162Scf00034g00145, Peaxi162Scf00362g00836, Peaxi162Scf00451g00617, Peaxi162Scf00109g00019, Peaxi162Scf00500g00116, Peaxi162Scf00003g00149, Peaxi162Scf00406g00061, Peaxi162Scf00544g00313, Peaxi162Scf00721g00011, Peaxi162Scf00682g00114, Peaxi162Scf00238g00149, Peaxi162Scf02095g00013, Peaxi162Scf00592g00443, Peaxi162Scf00740t00001, Peaxi162Scf00017g03280, Peaxi162Scf00471g00018, Peaxi162Scf00007g01118, Peaxi162Scf00023g02811, Peaxi162Scf01270g00125, Peaxi162Scf00175g00113,
Peaxi162Scf00341g00515, Peaxi162Scf00344g01910, Peaxi162Scf00811g00112, Peaxi162Scf00072g00012, Peaxi162Scf00423g00725, Peaxi162Scf00179g00112, Peaxi162Scf00367g00519, Peaxi162Scf41696g00002, Peaxi162Scf00103g01924, Peaxi162Scf00141g01026, Peaxi162Scf00684g00554, Peaxi162Scf00207g01433, Peaxi162Scf14077g00001, Peaxi162Scf01162t00031, Peaxi162Scf01659g00006, Peaxi162Scf00064g00526, Peaxi162Scf00684g00013, Peaxi162Scf00013g00429, Peaxi162Scf00493g00012, Peaxi162Scf00137g00157, Peaxi162Scf00884g00011, Peaxi162Scf00372g00512, Peaxi162Scf00396g01316, Peaxi162Scf00305g00515, Peaxi162Scf00281g00042,
Peaxi162Scf00038g01135, Peaxi162Scf01310g00114, Peaxi162Scf00880g00018, Peaxi162Scf00177g01228, Peaxi162Scf00619g00214, Peaxi162Scf00069g02134, Peaxi162Scf00037g00515, Peaxi162Scf00227g00310, Peaxi162Scf00161g00121, Peaxi162Scf00049g00217, Peaxi162Scf00126g01620, Peaxi162Scf00323g00112, Peaxi162Scf00389g00936, Peaxi162Scf00058g02410, Peaxi162Scf00700g00051, Peaxi162Scf00362g00950, Peaxi162Scf00245g00914, Peaxi162Scf00294g00211, Peaxi162Scf00000g00571, Peaxi162Scf00156g00923, Peaxi162Scf00495g00123, Peaxi162Scf00173g01210, Peaxi162Scf00318g00918, Peaxi162Scf00437g00069, Peaxi162Scf00057g01112,
Peaxi162Scf00747g00121, Peaxi162Scf00007g01411, Peaxi162Scf01130g00215, Peaxi162Scf00174g10025, Peaxi162Scf01211g00143, Peaxi162Scf00366g00534, Peaxi162Scf00140g00111, Peaxi162Scf01143g00008, Peaxi162Scf00503g00417, Peaxi162Scf00188g01031, Peaxi162Scf00248g01414, Peaxi162Scf00835g00317, Peaxi162Scf00023g01214, Peaxi162Scf00679g00002, Peaxi162Scf00111g00820, Peaxi162Scf00648g00313, Peaxi162Scf00776g00029, Peaxi162Scf00654g00610, Peaxi162Scf00097g01218, Peaxi162Scf00337g00314, Peaxi162Scf00330t00011, Peaxi162Scf00126g00242, Peaxi162Scf00740g00141, Peaxi162Scf01218g00013, Peaxi162Scf00406g00051,
Peaxi162Scf00528g00419, Peaxi162Scf00128g01332, Peaxi162Scf00174g00027, Peaxi162Scf00314g00539, Peaxi162Scf00484g00018, Peaxi162Scf00661g00526, Peaxi162Scf00065g00322, Peaxi162Scf00888g00116, Peaxi162Scf00064g00054, Peaxi162Scf00938g00428, Peaxi162Scf00073g02119, Peaxi162Scf00628g00053, Peaxi162Scf00087g00044, Peaxi162Scf00003g02541, Peaxi162Scf00248g00011, Peaxi162Scf00078g00745, Peaxi162Scf00074g00025, Peaxi162Scf00596g00105, Peaxi162Scf00443g00058, Peaxi162Scf00828g00019, Peaxi162Scf00229g00108, Peaxi162Scf00413g00514, Peaxi162Scf00665g00126, Peaxi162Scf00285g00821, Peaxi162Scf00363g00826,
Peaxi162Scf00013g00945, Peaxi162Scf03917g00006, Peaxi162Scf00012g00102, Peaxi162Scf00128g01541, Peaxi162Scf00700g00530, Peaxi162Scf00017g00911, Peaxi162Scf00002g00375, Peaxi162Scf00703g00025, Peaxi162Scf00362g00244, Peaxi162Scf00117g00118, Peaxi162Scf00167g01017, Peaxi162Scf02674g00003, Peaxi162Scf00388g01015, Peaxi162Scf00933g00023, Peaxi162Scf01129g00001, Peaxi162Scf00128g01540, Peaxi162Scf00009g00042, Peaxi162Scf01134g00003, Peaxi162Scf00029g03211, Peaxi162Scf00434g00013, Peaxi162Scf01211g00016, Peaxi162Scf01164g00020, Peaxi162Scf00480g00032, Peaxi162Scf00585g00318, Peaxi162Scf00717g00315,
Peaxi162Scf00714g00427, Peaxi162Scf00066g01519, Peaxi162Scf00231g01017, Peaxi162Scf00405g01326, Peaxi162Scf00029g01714, Peaxi162Scf77215t00001, Peaxi162Scf00308g00051, Peaxi162Scf00058g00238, Peaxi162Scf00129g00640, Peaxi162Scf00461g01012, Peaxi162Scf00167g01016, Peaxi162Scf00405g00148, Peaxi162Scf00643g00063, Peaxi162Scf00995g00325, Peaxi162Scf00428g00418, Peaxi162Scf00016g00354, Peaxi162Scf00185t00081, Peaxi162Scf00000t00141, Peaxi162Scf00038g00838, Peaxi162Scf00740g00325, Peaxi162Scf01058g00160, Peaxi162Scf08173g00001, Peaxi162Scf00608g00323, Peaxi162Scf00120g00014, Peaxi162Scf00188g01013,
Peaxi162Scf00019g00104, Peaxi162Scf00060g00082, Peaxi162Scf01390g00031, Peaxi162Scf00984g00024, Peaxi162Scf00952g00110, Peaxi162Scf01249g00017, Peaxi162Scf00075g00085, Peaxi162Scf00175g00017, Peaxi162Scf00373g00410, Peaxi162Scf01060g00008, Peaxi162Scf00078g01332, Peaxi162Scf00119g01017, Peaxi162Scf00325g00811, Peaxi162Scf00106g00620, Peaxi162Scf00445g00422, Peaxi162Scf01365g00027, Peaxi162Scf00579g00018, Peaxi162Scf00320g00512, Peaxi162Scf00331g01112, Peaxi162Scf00493g00002, Peaxi162Scf00084g00119, Peaxi162Scf00842g00430, Peaxi162Scf00751g00224, Peaxi162Scf00001g00352, Peaxi162Scf00081t00201,
Peaxi162Scf00104g01625, Peaxi162Scf00034g00069, Peaxi162Scf00997g00111, Peaxi162Scf00357g00428, Peaxi162Scf00677g00223, Peaxi162Scf00215g01214, Peaxi162Scf00358g00036, Peaxi162Scf00002g00389, Peaxi162Scf00109g00031, Peaxi162Scf03648g00019, Peaxi162Scf00002g00374, Peaxi162Scf00626g00062, Peaxi162Scf00119g00126, Peaxi162Scf00404g00108, Peaxi162Scf00170g00621, Peaxi162Scf00421g00710, Peaxi162Scf00234g00910, Peaxi162Scf00494g00089, Peaxi162Scf00294g00032, Peaxi162Scf00520g00117, Peaxi162Scf00183g01416, Peaxi162Scf00235g00424, Peaxi162Scf00081g00274, Peaxi162Scf00103g00031, Peaxi162Scf00109g00015,
Peaxi162Scf00232g00035, Peaxi162Scf00122g00087, Peaxi162Scf01343g10012, Peaxi162Scf00019g02116, Peaxi162Scf00294g00005, Peaxi162Scf00228g00041, Peaxi162Scf00821t00041, Peaxi162Scf00095g01014, Peaxi162Scf00047g00214

Regulon: Peaxi162Scf00213g00119 targets
